# Cagra.1725s0032 targets

Organism: Capsella grandiflora
Source: PlantRegMap
Method: promoter scan with the factor's binding motif, no further support

Genes with the motif in their promoter (367):
Cagra.0133s0095, Cagra.4441s0003, Cagra.0104s0012, Cagra.6133s0009, Cagra.6304s0002, Cagra.0860s0004, Cagra.1226s0092, Cagra.27443s0001, Cagra.1671s0100, Cagra.2238s0011, Cagra.6296s0003, Cagra.2097s0024, Cagra.0618s0005, Cagra.1850s0036, Cagra.5647s0055, Cagra.0897s0030, Cagra.3138s0009, Cagra.1772s0005, Cagra.0147s0050, Cagra.1036s0054, Cagra.4290s0003, Cagra.2381s0009, Cagra.0568s0113, Cagra.0612s0054, Cagra.0891s0012,
Cagra.0664s0004, Cagra.4395s0030, Cagra.1671s0375, Cagra.4960s0004, Cagra.0542s0004, Cagra.6296s0011, Cagra.0686s0020, Cagra.0894s0013, Cagra.2235s0029, Cagra.1952s0002, Cagra.1704s0001, Cagra.3138s0005, Cagra.26706s0001, Cagra.9701s0003, Cagra.17591s0001, Cagra.1209s0006, Cagra.6571s0004, Cagra.19052s0001, Cagra.0686s0058, Cagra.2374s0042, Cagra.0860s0016, Cagra.1787s0003, Cagra.5770s0006, Cagra.7309s0001, Cagra.3528s0011,
Cagra.7309s0006, Cagra.1443s0004, Cagra.0248s0044, Cagra.3527s0011, Cagra.4444s0001, Cagra.0417s0019, Cagra.0792s0005, Cagra.1085s0064, Cagra.10066s0001, Cagra.3641s0021, Cagra.0622s0003, Cagra.5172s0001, Cagra.4091s0021, Cagra.5058s0004, Cagra.2179s0051, Cagra.1725s0108, Cagra.1674s0003, Cagra.3145s0008, Cagra.3517s0008, Cagra.0084s0037, Cagra.1148s0021, Cagra.0612s0108, Cagra.1595s0015, Cagra.2230s0005, Cagra.8940s0001,
Cagra.1249s0005, Cagra.2440s0001, Cagra.0629s0003, Cagra.0084s0053, Cagra.5742s0020, Cagra.2848s0057, Cagra.0796s0015, Cagra.0570s0040, Cagra.7999s0005, Cagra.3954s0017, Cagra.0926s0116, Cagra.0139s0005, Cagra.2192s0013, Cagra.8472s0005, Cagra.4701s0010, Cagra.25917s0011, Cagra.1637s0012, Cagra.3704s0004, Cagra.3432s0002, Cagra.1401s0001, Cagra.9568s0009, Cagra.1562s0031, Cagra.3348s0004, Cagra.1157s0007, Cagra.0664s0059,
Cagra.0570s0014, Cagra.2848s0008, Cagra.0003s0004, Cagra.2662s0007, Cagra.0216s0021, Cagra.1696s0020, Cagra.1912s0007, Cagra.0891s0029, Cagra.5950s0004, Cagra.0751s0027, Cagra.1562s0036, Cagra.15990s0001, Cagra.1968s0009, Cagra.13063s0001, Cagra.0407s0006, Cagra.2240s0027, Cagra.7865s0010, Cagra.22666s0002, Cagra.1884s0010, Cagra.3910s0003, Cagra.3823s0009, Cagra.6186s0001, Cagra.5172s0004, Cagra.0248s0087, Cagra.0612s0026,
Cagra.7458s0002, Cagra.1772s0016, Cagra.1671s0114, Cagra.0887s0001, Cagra.0926s0071, Cagra.15569s0001, Cagra.0084s0022, Cagra.0926s0057, Cagra.1418s0008, Cagra.0998s0027, Cagra.0844s0013, Cagra.0026s0022, Cagra.0807s0028, Cagra.1443s0011, Cagra.3132s0028, Cagra.0691s0006, Cagra.9501s0004, Cagra.0888s0009, Cagra.0605s0062, Cagra.1080s0001, Cagra.2098s0038, Cagra.6622s0009, Cagra.7354s0012, Cagra.0248s0135, Cagra.4960s0002,
Cagra.3849s0001, Cagra.17706s0001, Cagra.0821s0004, Cagra.4084s0002, Cagra.25060s0001, Cagra.0792s0006, Cagra.4714s0005, Cagra.11026s0002, Cagra.9162s0003, Cagra.1671s0313, Cagra.0301s0011, Cagra.27717s0001, Cagra.3138s0006, Cagra.1080s0016, Cagra.4395s0099, Cagra.0664s0017, Cagra.5868s0001, Cagra.1036s0055, Cagra.0993s0001, Cagra.0834s0039, Cagra.1629s0073, Cagra.5478s0006, Cagra.6207s0003, Cagra.1504s0065, Cagra.5641s0038,
Cagra.2310s0020, Cagra.2520s0001, Cagra.1216s0008, Cagra.1013s0040, Cagra.0990s0001, Cagra.3356s0092, Cagra.22543s0001, Cagra.10290s0005, Cagra.0094s0001, Cagra.4395s0023, Cagra.15036s0031, Cagra.1262s0033, Cagra.7245s0001, Cagra.0605s0054, Cagra.2236s0036, Cagra.6152s0006, Cagra.0061s0001, Cagra.2460s0025, Cagra.4936s0001, Cagra.1535s0008, Cagra.1062s0013, Cagra.1690s0004, Cagra.1917s0020, Cagra.2471s0033, Cagra.1111s0021,
Cagra.0690s0029, Cagra.1398s0017, Cagra.1945s0007, Cagra.27134s0001, Cagra.1472s0012, Cagra.6254s0029, Cagra.2438s0046, Cagra.3181s0013, Cagra.1671s0366, Cagra.8372s0006, Cagra.2515s0021, Cagra.1671s0190, Cagra.0568s0035, Cagra.0609s0002, Cagra.0202s0040, Cagra.0531s0001, Cagra.7053s0002, Cagra.4268s0002, Cagra.3807s0025, Cagra.6304s0001, Cagra.0248s0056, Cagra.7053s0022, Cagra.0448s0030, Cagra.5249s0003, Cagra.0495s0077,
Cagra.4399s0008, Cagra.0068s0016, Cagra.0157s0001, Cagra.0570s0028, Cagra.1189s0034, Cagra.14795s0001, Cagra.5557s0006, Cagra.2175s0027, Cagra.1443s0015, Cagra.5414s0005, Cagra.5070s0002, Cagra.0248s0055, Cagra.20712s0001, Cagra.2179s0009, Cagra.0154s0019, Cagra.6254s0047, Cagra.14002s0008, Cagra.4878s0005, Cagra.9785s0006, Cagra.0090s0012, Cagra.1981s0022, Cagra.6767s0002, Cagra.1777s0022, Cagra.4031s0040, Cagra.1671s0224,
Cagra.2111s0001, Cagra.5249s0004, Cagra.1945s0013, Cagra.7167s0004, Cagra.0998s0022, Cagra.2826s0007, Cagra.9553s0009, Cagra.2623s0004, Cagra.11315s0007, Cagra.4701s0011, Cagra.13170s0008, Cagra.0645s0010, Cagra.3402s0002, Cagra.0664s0040, Cagra.9801s0015, Cagra.4440s0004, Cagra.2374s0041, Cagra.4031s0050, Cagra.21329s0001, Cagra.1632s0031, Cagra.2515s0045, Cagra.1787s0006, Cagra.3145s0005, Cagra.4003s0016, Cagra.0301s0069,
Cagra.0248s0034, Cagra.2252s0011, Cagra.24786s0001, Cagra.11446s0001, Cagra.4247s0021, Cagra.1642s0052, Cagra.1383s0002, Cagra.0629s0025, Cagra.1036s0023, Cagra.19043s0001, Cagra.0906s0022, Cagra.1655s0042, Cagra.4318s0001, Cagra.0824s0111, Cagra.0824s0043, Cagra.7127s0001, Cagra.5164s0001, Cagra.0834s0038, Cagra.0456s0010, Cagra.2104s0026, Cagra.1085s0048, Cagra.1365s0055, Cagra.2129s0006, Cagra.1952s0022, Cagra.16178s0002,
Cagra.2381s0010, Cagra.7352s0013, Cagra.0664s0016, Cagra.1704s0002, Cagra.0799s0067, Cagra.4006s0006, Cagra.10840s0025, Cagra.0154s0021, Cagra.0712s0003, Cagra.0666s0036, Cagra.8807s0005, Cagra.0407s0007, Cagra.4546s0001, Cagra.15322s0004, Cagra.0417s0017, Cagra.1671s0225, Cagra.1136s0015, Cagra.0605s0063, Cagra.1671s0226, Cagra.2356s0001, Cagra.10750s0001, Cagra.2552s0007, Cagra.0926s0056, Cagra.1365s0105, Cagra.3346s0003,
Cagra.0228s0022, Cagra.1671s0200, Cagra.19062s0003, Cagra.7127s0003, Cagra.2460s0018, Cagra.8586s0005, Cagra.1062s0002, Cagra.0925s0068, Cagra.5862s0004, Cagra.0993s0018, Cagra.0389s0014, Cagra.11220s0006, Cagra.26283s0004, Cagra.3325s0010, Cagra.3264s0003, Cagra.0716s0009, Cagra.1508s0100, Cagra.2235s0028, Cagra.0167s0007, Cagra.6942s0048, Cagra.4273s0004, Cagra.1202s0002, Cagra.7250s0009, Cagra.1085s0084, Cagra.0578s0009,
Cagra.0434s0010, Cagra.20132s0007, Cagra.1873s0012, Cagra.1671s0191, Cagra.7865s0013, Cagra.3126s0002, Cagra.1211s0005, Cagra.7354s0011, Cagra.1629s0085, Cagra.0691s0007, Cagra.4909s0037, Cagra.9571s0003, Cagra.3285s0016, Cagra.0839s0001, Cagra.0147s0053, Cagra.6321s0005, Cagra.0043s0026
